MapMan bin: Redox homeostasis > thiol-based redox regulation > methionine sulfoxide reductase activities > methionine S-enantiomer sulfoxide reductase (MsrA)
Species: Lactuca sativa
Database: MapMan bin assignment (PLAZA 5.0)
Identifier: 10.4.4.1
Parent bin: Redox homeostasis > thiol-based redox regulation > methionine sulfoxide reductase activities

Genes assigned to this bin (4):
Lsat_1_v5_gn_4_78501, Lsat_1_v5_gn_4_146701, Lsat_1_v5_gn_8_14021, Lsat_1_v5_gn_4_146761
